Organism: Brassica oleracea
Source: PlantRegMap (part 6 of 6)

Genes with the motif in their promoter, continued:
LOC106336406, LOC106336414, LOC106336417, LOC106336424, LOC106336425, LOC106336428, LOC106336433, LOC106336435, LOC106336436, LOC106336442, LOC106336453, LOC106336459, LOC106336460, LOC106336471, LOC106336486, LOC106336491, LOC106336492, LOC106336493, LOC106336494, LOC106336502, LOC106336511, LOC106336512, LOC106336523, LOC106336526, LOC106336528,
LOC106336537, LOC106336543, LOC106336547, LOC106336553, LOC106336554, LOC106336560, LOC106336566, LOC106336568, LOC106336570, LOC106336572, LOC106336573, LOC106336574, LOC106336583, LOC106336593, LOC106336594, LOC106336597, LOC106336598, LOC106336604, LOC106336605, LOC106336606, LOC106336607, LOC106336615, LOC106336616, LOC106336617, LOC106336619,
LOC106336625, LOC106336634, LOC106336637, LOC106336638, LOC106336647, LOC106336649, LOC106336657, LOC106336660, LOC106336662, LOC106336664, LOC106336665, LOC106336671, LOC106336679, LOC106336683, LOC106336684, LOC106336689, LOC106336694, LOC106336706, LOC106336707, LOC106336718, LOC106336720, LOC106336727, LOC106336731, LOC106336733, LOC106336738,
LOC106336740, LOC106336743, LOC106336744, LOC106336752, LOC106336756, LOC106336757, LOC106336764, LOC106336768, LOC106336770, LOC106336777, LOC106336783, LOC106336806, LOC106336807, LOC106336808, LOC106336809, LOC106336813, LOC106336816, LOC106336822, LOC106336824, LOC106336830, LOC106336832, LOC106336834, LOC106336837, LOC106336838, LOC106336843,
LOC106336848, LOC106336863, LOC106336867, LOC106336876, LOC106336883, LOC106336896, LOC106336901, LOC106336903, LOC106336904, LOC106336906, LOC106336909, LOC106336918, LOC106336922, LOC106336923, LOC106336924, LOC106336925, LOC106336930, LOC106336934, LOC106336941, LOC106336944, LOC106336947, LOC106336949, LOC106336950, LOC106336952, LOC106336955,
LOC106336960, LOC106336965, LOC106336968, LOC106336970, LOC106336972, LOC106336973, LOC106336975, LOC106336983, LOC106336985, LOC106336988, LOC106336997, LOC106336999, LOC106337001, LOC106337011, LOC106337013, LOC106337032, LOC106337033, LOC106337036, LOC106337044, LOC106337048, LOC106337049, LOC106337050, LOC106337051, LOC106337053, LOC106337055,
LOC106337060, LOC106337062, LOC106337063, LOC106337066, LOC106337069, LOC106337081, LOC106337082, LOC106337084, LOC106337088, LOC106337089, LOC106337092, LOC106337096, LOC106337102, LOC106337106, LOC106337108, LOC106337109, LOC106337111, LOC106337113, LOC106337116, LOC106337120, LOC106337122, LOC106337124, LOC106337127, LOC106337128, LOC106337135,
LOC106337137, LOC106337138, LOC106337141, LOC106337146, LOC106337149, LOC106337153, LOC106337157, LOC106337158, LOC106337164, LOC106337174, LOC106337175, LOC106337189, LOC106337191, LOC106337195, LOC106337204, LOC106337206, LOC106337207, LOC106337212, LOC106337213, LOC106337217, LOC106337219, LOC106337220, LOC106337225, LOC106337234, LOC106337236,
LOC106337239, LOC106337246, LOC106337247, LOC106337249, LOC106337256, LOC106337259, LOC106337267, LOC106337270, LOC106337271, LOC106337272, LOC106337274, LOC106337278, LOC106337279, LOC106337286, LOC106337288, LOC106337290, LOC106337294, LOC106337295, LOC106337296, LOC106337297, LOC106337298, LOC106337299, LOC106337312, LOC106337316, LOC106337329,
LOC106337331, LOC106337333, LOC106337334, LOC106337338, LOC106337339, LOC106337349, LOC106337356, LOC106337359, LOC106337360, LOC106337362, LOC106337363, LOC106337364, LOC106337366, LOC106337370, LOC106337372, LOC106337379, LOC106337384, LOC106337390, LOC106337395, LOC106337412, LOC106337415, LOC106337417, LOC106337423, LOC106337425, LOC106337428,
LOC106337449, LOC106337450, LOC106337451, LOC106337454, LOC106337461, LOC106337463, LOC106337469, LOC106337472, LOC106337473, LOC106337478, LOC106337486, LOC106337489, LOC106337493, LOC106337495, LOC106337517, LOC106337521, LOC106337523, LOC106337527, LOC106337539, LOC106337544, LOC106337547, LOC106337552, LOC106337557, LOC106337560, LOC106337563,
LOC106337570, LOC106337574, LOC106337579, LOC106337594, LOC106337595, LOC106337596, LOC106337598, LOC106337601, LOC106337604, LOC106337613, LOC106337615, LOC106337618, LOC106337619, LOC106337627, LOC106337628, LOC106337633, LOC106337637, LOC106337640, LOC106337641, LOC106337647, LOC106337651, LOC106337652, LOC106337653, LOC106337658, LOC106337660,
LOC106337661, LOC106337663, LOC106337671, LOC106337673, LOC106337686, LOC106337696, LOC106337701, LOC106337715, LOC106337716, LOC106337720, LOC106337724, LOC106337725, LOC106337727, LOC106337739, LOC106337741, LOC106337751, LOC106337755, LOC106337756, LOC106337758, LOC106337766, LOC106337767, LOC106337769, LOC106337777, LOC106337784, LOC106337790,
LOC106337796, LOC106337797, LOC106337807, LOC106337813, LOC106337814, LOC106337815, LOC106337825, LOC106337834, LOC106337841, LOC106337847, LOC106337861, LOC106337863, LOC106337874, LOC106337876, LOC106337897, LOC106337922, LOC106337926, LOC106337942, LOC106337946, LOC106337963, LOC106337966, LOC106337980, LOC106337983, LOC106337985, LOC106338002,
LOC106338005, LOC106338016, LOC106338037, LOC106338044, LOC106338052, LOC106338060, LOC106338061, LOC106338064, LOC106338069, LOC106338073, LOC106338075, LOC106338077, LOC106338088, LOC106338090, LOC106338100, LOC106338103, LOC106338109, LOC106338110, LOC106338113, LOC106338114, LOC106338119, LOC106338123, LOC106338128, LOC106338129, LOC106338133,
LOC106338135, LOC106338143, LOC106338157, LOC106338161, LOC106338162, LOC106338166, LOC106338167, LOC106338180, LOC106338190, LOC106338193, LOC106338197, LOC106338200, LOC106338204, LOC106338230, LOC106338249, LOC106338257, LOC106338258, LOC106338266, LOC106338270, LOC106338292, LOC106338304, LOC106338305, LOC106338306, LOC106338309, LOC106338320,
LOC106338333, LOC106338334, LOC106338353, LOC106338354, LOC106338368, LOC106338375, LOC106338425, LOC106338427, LOC106338465, LOC106338480, LOC106338481, LOC106338482, LOC106338487, LOC106338500, LOC106338511, LOC106338525, LOC106338526, LOC106338544, LOC106338562, LOC106338565, LOC106338572, LOC106338573, LOC106338575, LOC106338582, LOC106338587,
LOC106338589, LOC106338600, LOC106338610, LOC106338613, LOC106338617, LOC106338619, LOC106338631, LOC106338632, LOC106338639, LOC106338644, LOC106338645, LOC106338654, LOC106338657, LOC106338659, LOC106338667, LOC106338688, LOC106338691, LOC106338700, LOC106338703, LOC106338711, LOC106338714, LOC106338717, LOC106338723, LOC106338735, LOC106338736,
LOC106338748, LOC106338749, LOC106338755, LOC106338764, LOC106338766, LOC106338767, LOC106338768, LOC106338777, LOC106338780, LOC106338795, LOC106338798, LOC106338799, LOC106338804, LOC106338806, LOC106338807, LOC106338809, LOC106338813, LOC106338820, LOC106338821, LOC106338826, LOC106338842, LOC106338845, LOC106338850, LOC106338859, LOC106338860,
LOC106338885, LOC106338897, LOC106338898, LOC106338901, LOC106338930, LOC106338934, LOC106338935, LOC106338941, LOC106338952, LOC106338955, LOC106338957, LOC106338962, LOC106338964, LOC106338978, LOC106338980, LOC106338996, LOC106339005, LOC106339006, LOC106339013, LOC106339014, LOC106339024, LOC106339026, LOC106339038, LOC106339050, LOC106339065,
LOC106339068, LOC106339069, LOC106339078, LOC106339129, LOC106339132, LOC106339143, LOC106339148, LOC106339154, LOC106339161, LOC106339164, LOC106339166, LOC106339176, LOC106339179, LOC106339181, LOC106339186, LOC106339187, LOC106339200, LOC106339201, LOC106339208, LOC106339211, LOC106339220, LOC106339222, LOC106339231, LOC106339232, LOC106339244,
LOC106339250, LOC106339252, LOC106339257, LOC106339259, LOC106339260, LOC106339261, LOC106339263, LOC106339274, LOC106339276, LOC106339281, LOC106339289, LOC106339290, LOC106339292, LOC106339296, LOC106339301, LOC106339302, LOC106339304, LOC106339306, LOC106339312, LOC106339326, LOC106339328, LOC106339329, LOC106339331, LOC106339338, LOC106339340,
LOC106339345, LOC106339350, LOC106339352, LOC106339357, LOC106339360, LOC106339362, LOC106339368, LOC106339380, LOC106339382, LOC106339383, LOC106339390, LOC106339395, LOC106339412, LOC106339413, LOC106339414, LOC106339431, LOC106339432, LOC106339434, LOC106339437, LOC106339448, LOC106339449, LOC106339455, LOC106339456, LOC106339457, LOC106339460,
LOC106339462, LOC106339471, LOC106339474, LOC106339482, LOC106339484, LOC106339485, LOC106339486, LOC106339490, LOC106339492, LOC106339515, LOC106339517, LOC106339525, LOC106339526, LOC106339532, LOC106339534, LOC106339541, LOC106339545, LOC106339552, LOC106339553, LOC106339555, LOC106339571, LOC106339574, LOC106339575, LOC106339589, LOC106339590,
LOC106339591, LOC106339593, LOC106339595, LOC106339602, LOC106339608, LOC106339612, LOC106339615, LOC106339616, LOC106339617, LOC106339618, LOC106339627, LOC106339631, LOC106339635, LOC106339638, LOC106339640, LOC106339646, LOC106339658, LOC106339661, LOC106339668, LOC106339672, LOC106339675, LOC106339678, LOC106339683, LOC106339684, LOC106339699,
LOC106339721, LOC106339722, LOC106339727, LOC106339728, LOC106339733, LOC106339742, LOC106339754, LOC106339755, LOC106339757, LOC106339767, LOC106339770, LOC106339776, LOC106339777, LOC106339779, LOC106339787, LOC106339790, LOC106339801, LOC106339802, LOC106339803, LOC106339804, LOC106339805, LOC106339815, LOC106339816, LOC106339826, LOC106339848,
LOC106339852, LOC106339856, LOC106339872, LOC106339882, LOC106339888, LOC106339890, LOC106339892, LOC106339893, LOC106339896, LOC106339900, LOC106339908, LOC106339912, LOC106339918, LOC106339919, LOC106339920, LOC106339922, LOC106339928, LOC106339930, LOC106339935, LOC106339936, LOC106339948, LOC106339952, LOC106339957, LOC106339966, LOC106339980,
LOC106339981, LOC106339982, LOC106339984, LOC106339986, LOC106340000, LOC106340008, LOC106340010, LOC106340014, LOC106340025, LOC106340028, LOC106340030, LOC106340035, LOC106340039, LOC106340057, LOC106340060, LOC106340063, LOC106340072, LOC106340077, LOC106340082, LOC106340084, LOC106340092, LOC106340112, LOC106340113, LOC106340116, LOC106340118,
LOC106340122, LOC106340123, LOC106340148, LOC106340151, LOC106340154, LOC106340155, LOC106340159, LOC106340161, LOC106340164, LOC106340165, LOC106340178, LOC106340179, LOC106340180, LOC106340181, LOC106340185, LOC106340188, LOC106340189, LOC106340195, LOC106340205, LOC106340211, LOC106340213, LOC106340234, LOC106340244, LOC106340252, LOC106340254,
LOC106340256, LOC106340260, LOC106340262, LOC106340265, LOC106340266, LOC106340270, LOC106340296, LOC106340298, LOC106340304, LOC106340311, LOC106340313, LOC106340317, LOC106340322, LOC106340325, LOC106340327, LOC106340344, LOC106340345, LOC106340348, LOC106340353, LOC106340355, LOC106340356, LOC106340357, LOC106340360, LOC106340361, LOC106340364,
LOC106340368, LOC106340372, LOC106340376, LOC106340384, LOC106340388, LOC106340391, LOC106340392, LOC106340394, LOC106340396, LOC106340397, LOC106340405, LOC106340416, LOC106340427, LOC106340441, LOC106340443, LOC106340444, LOC106340458, LOC106340459, LOC106340472, LOC106340475, LOC106340476, LOC106340480, LOC106340482, LOC106340484, LOC106340489,
LOC106340492, LOC106340493, LOC106340496, LOC106340504, LOC106340507, LOC106340510, LOC106340516, LOC106340518, LOC106340524, LOC106340525, LOC106340538, LOC106340539, LOC106340540, LOC106340541, LOC106340549, LOC106340552, LOC106340568, LOC106340577, LOC106340581, LOC106340587, LOC106340588, LOC106340595, LOC106340597, LOC106340599, LOC106340600,
LOC106340607, LOC106340608, LOC106340611, LOC106340612, LOC106340617, LOC106340619, LOC106340625, LOC106340629, LOC106340644, LOC106340652, LOC106340663, LOC106340666, LOC106340670, LOC106340680, LOC106340681, LOC106340682, LOC106340688, LOC106340692, LOC106340693, LOC106340698, LOC106340700, LOC106340701, LOC106340703, LOC106340708, LOC106340716,
LOC106340727, LOC106340730, LOC106340733, LOC106340736, LOC106340738, LOC106340739, LOC106340763, LOC106340778, LOC106340780, LOC106340786, LOC106340788, LOC106340791, LOC106340793, LOC106340805, LOC106340807, LOC106340815, LOC106340818, LOC106340820, LOC106340821, LOC106340822, LOC106340827, LOC106340831, LOC106340836, LOC106340840, LOC106340842,
LOC106340845, LOC106340850, LOC106340853, LOC106340854, LOC106340858, LOC106340859, LOC106340860, LOC106340862, LOC106340871, LOC106340882, LOC106340884, LOC106340888, LOC106340891, LOC106340900, LOC106340907, LOC106340911, LOC106340912, LOC106340928, LOC106340930, LOC106340936, LOC106340945, LOC106340951, LOC106340954, LOC106340955, LOC106340956,
LOC106340958, LOC106340963, LOC106340968, LOC106340976, LOC106340980, LOC106340981, LOC106340982, LOC106340987, LOC106340991, LOC106340994, LOC106340995, LOC106341004, LOC106341005, LOC106341011, LOC106341014, LOC106341016, LOC106341020, LOC106341021, LOC106341023, LOC106341024, LOC106341029, LOC106341033, LOC106341037, LOC106341048, LOC106341050,
LOC106341059, LOC106341061, LOC106341062, LOC106341063, LOC106341064, LOC106341072, LOC106341090, LOC106341099, LOC106341103, LOC106341104, LOC106341106, LOC106341109, LOC106341110, LOC106341112, LOC106341121, LOC106341128, LOC106341133, LOC106341141, LOC106341142, LOC106341151, LOC106341152, LOC106341157, LOC106341159, LOC106341167, LOC106341169,
LOC106341170, LOC106341171, LOC106341173, LOC106341176, LOC106341185, LOC106341196, LOC106341210, LOC106341211, LOC106341215, LOC106341218, LOC106341221, LOC106341225, LOC106341236, LOC106341250, LOC106341256, LOC106341258, LOC106341259, LOC106341263, LOC106341265, LOC106341268, LOC106341271, LOC106341272, LOC106341273, LOC106341274, LOC106341286,
LOC106341287, LOC106341305, LOC106341307, LOC106341308, LOC106341309, LOC106341314, LOC106341316, LOC106341317, LOC106341319, LOC106341323, LOC106341330, LOC106341334, LOC106341337, LOC106341338, LOC106341341, LOC106341343, LOC106341345, LOC106341349, LOC106341352, LOC106341355, LOC106341358, LOC106341368, LOC106341378, LOC106341382, LOC106341385,
LOC106341411, LOC106341412, LOC106341420, LOC106341432, LOC106341439, LOC106341442, LOC106341462, LOC106341468, LOC106341470, LOC106341473, LOC106341504, LOC106341512, LOC106341516, LOC106341521, LOC106341523, LOC106341543, LOC106341547, LOC106341549, LOC106341551, LOC106341556, LOC106341558, LOC106341564, LOC106341569, LOC106341570, LOC106341582,
LOC106341603, LOC106341608, LOC106341616, LOC106341620, LOC106341621, LOC106341624, LOC106341625, LOC106341627, LOC106341629, LOC106341630, LOC106341635, LOC106341649, LOC106341651, LOC106341652, LOC106341654, LOC106341661, LOC106341662, LOC106341667, LOC106341671, LOC106341687, LOC106341693, LOC106341699, LOC106341706, LOC106341709, LOC106341713,
LOC106341717, LOC106341722, LOC106341741, LOC106341744, LOC106341748, LOC106341750, LOC106341753, LOC106341755, LOC106341756, LOC106341768, LOC106341770, LOC106341772, LOC106341782, LOC106341789, LOC106341791, LOC106341793, LOC106341794, LOC106341799, LOC106341806, LOC106341808, LOC106341813, LOC106341814, LOC106341818, LOC106341822, LOC106341825,
LOC106341826, LOC106341828, LOC106341849, LOC106341852, LOC106341856, LOC106341862, LOC106341863, LOC106341866, LOC106341870, LOC106341873, LOC106341879, LOC106341882, LOC106341883, LOC106341885, LOC106341886, LOC106341888, LOC106341892, LOC106341893, LOC106341896, LOC106341897, LOC106341899, LOC106341905, LOC106341907, LOC106341908, LOC106341911,
LOC106341912, LOC106341917, LOC106341920, LOC106341926, LOC106341927, LOC106341942, LOC106341949, LOC106341964, LOC106341970, LOC106341989, LOC106341992, LOC106341993, LOC106341999, LOC106342007, LOC106342012, LOC106342015, LOC106342019, LOC106342020, LOC106342021, LOC106342025, LOC106342028, LOC106342029, LOC106342035, LOC106342041, LOC106342045,
LOC106342054, LOC106342060, LOC106342062, LOC106342071, LOC106342077, LOC106342085, LOC106342086, LOC106342090, LOC106342092, LOC106342099, LOC106342105, LOC106342106, LOC106342111, LOC106342113, LOC106342118, LOC106342125, LOC106342127, LOC106342136, LOC106342140, LOC106342142, LOC106342146, LOC106342148, LOC106342156, LOC106342161, LOC106342164,
LOC106342168, LOC106342170, LOC106342185, LOC106342186, LOC106342187, LOC106342188, LOC106342190, LOC106342198, LOC106342204, LOC106342206, LOC106342208, LOC106342219, LOC106342220, LOC106342226, LOC106342227, LOC106342229, LOC106342231, LOC106342232, LOC106342235, LOC106342239, LOC106342248, LOC106342250, LOC106342251, LOC106342254, LOC106342258,
LOC106342264, LOC106342266, LOC106342267, LOC106342277, LOC106342278, LOC106342283, LOC106342285, LOC106342286, LOC106342288, LOC106342289, LOC106342290, LOC106342298, LOC106342299, LOC106342300, LOC106342304, LOC106342308, LOC106342309, LOC106342315, LOC106342318, LOC106342325, LOC106342326, LOC106342330, LOC106342335, LOC106342336, LOC106342337,
LOC106342339, LOC106342340, LOC106342342, LOC106342348, LOC106342349, LOC106342356, LOC106342362, LOC106342364, LOC106342366, LOC106342371, LOC106342374, LOC106342382, LOC106342383, LOC106342395, LOC106342407, LOC106342417, LOC106342419, LOC106342423, LOC106342432, LOC106342436, LOC106342440, LOC106342447, LOC106342458, LOC106342470, LOC106342472,
LOC106342478, LOC106342479, LOC106342480, LOC106342482, LOC106342483, LOC106342490, LOC106342494, LOC106342499, LOC106342500, LOC106342505, LOC106342510, LOC106342512, LOC106342521, LOC106342522, LOC106342530, LOC106342533, LOC106342540, LOC106342543, LOC106342554, LOC106342559, LOC106342569, LOC106342575, LOC106342577, LOC106342578, LOC106342581,
LOC106342582, LOC106342583, LOC106342586, LOC106342600, LOC106342606, LOC106342609, LOC106342612, LOC106342617, LOC106342618, LOC106342619, LOC106342621, LOC106342628, LOC106342635, LOC106342641, LOC106342649, LOC106342653, LOC106342655, LOC106342658, LOC106342662, LOC106342666, LOC106342676, LOC106342678, LOC106342679, LOC106342686, LOC106342688,
LOC106342690, LOC106342695, LOC106342697, LOC106342698, LOC106342700, LOC106342702, LOC106342706, LOC106342716, LOC106342717, LOC106342718, LOC106342719, LOC106342721, LOC106342722, LOC106342723, LOC106342724, LOC106342725, LOC106342727, LOC106342736, LOC106342739, LOC106342740, LOC106342753, LOC106342765, LOC106342766, LOC106342770, LOC106342771,
LOC106342781, LOC106342783, LOC106342798, LOC106342802, LOC106342805, LOC106342808, LOC106342813, LOC106342820, LOC106342822, LOC106342824, LOC106342827, LOC106342829, LOC106342834, LOC106342839, LOC106342841, LOC106342847, LOC106342848, LOC106342853, LOC106342857, LOC106342862, LOC106342863, LOC106342865, LOC106342871, LOC106342890, LOC106342891,
LOC106342895, LOC106342899, LOC106342902, LOC106342908, LOC106342909, LOC106342911, LOC106342913, LOC106342915, LOC106342922, LOC106342923, LOC106342924, LOC106342927, LOC106342930, LOC106342933, LOC106342934, LOC106342935, LOC106342942, LOC106342950, LOC106342952, LOC106342955, LOC106342957, LOC106342960, LOC106342965, LOC106342973, LOC106342974,
LOC106342975, LOC106342976, LOC106342977, LOC106342979, LOC106342981, LOC106342985, LOC106342989, LOC106342996, LOC106342998, LOC106343002, LOC106343005, LOC106343013, LOC106343017, LOC106343021, LOC106343032, LOC106343033, LOC106343040, LOC106343041, LOC106343043, LOC106343045, LOC106343047, LOC106343065, LOC106343067, LOC106343068, LOC106343069,
LOC106343070, LOC106343074, LOC106343075, LOC106343076, LOC106343079, LOC106343087, LOC106343091, LOC106343094, LOC106343098, LOC106343101, LOC106343107, LOC106343110, LOC106343113, LOC106343114, LOC106343118, LOC106343119, LOC106343127, LOC106343129, LOC106343138, LOC106343139, LOC106343140, LOC106343151, LOC106343156, LOC106343157, LOC106343160,
LOC106343162, LOC106343165, LOC106343172, LOC106343188, LOC106343199, LOC106343203, LOC106343204, LOC106343205, LOC106343207, LOC106343208, LOC106343209, LOC106343216, LOC106343219, LOC106343220, LOC106343241, LOC106343251, LOC106343254, LOC106343257, LOC106343258, LOC106343265, LOC106343266, LOC106343280, LOC106343285, LOC106343291, LOC106343292,
LOC106343298, LOC106343304, LOC106343309, LOC106343312, LOC106343316, LOC106343319, LOC106343322, LOC106343323, LOC106343325, LOC106343327, LOC106343328, LOC106343331, LOC106343334, LOC106343336, LOC106343337, LOC106343343, LOC106343349, LOC106343354, LOC106343356, LOC106343359, LOC106343361, LOC106343362, LOC106343364, LOC106343369, LOC106343374,
LOC106343375, LOC106343380, LOC106343383, LOC106343384, LOC106343390, LOC106343399, LOC106343405, LOC106343408, LOC106343413, LOC106343416, LOC106343419, LOC106343427, LOC106343429, LOC106343430, LOC106343433, LOC106343434, LOC106343438, LOC106343442, LOC106343447, LOC106343467, LOC106343468, LOC106343469, LOC106343474, LOC106343475, LOC106343481,
LOC106343483, LOC106343490, LOC106343496, LOC106343498, LOC106343499, LOC106343500, LOC106343501, LOC106343505, LOC106343511, LOC106343513, LOC106343520, LOC106343522, LOC106343524, LOC106343526, LOC106343529, LOC106343532, LOC106343533, LOC106343537, LOC106343540, LOC106343548, LOC106343552, LOC106343556, LOC106343559, LOC106343560, LOC106343566,
LOC106343576, LOC106343582, LOC106343583, LOC106343587, LOC106343590, LOC106343592, LOC106343598, LOC106343599, LOC106343601, LOC106343608, LOC106343609, LOC106343612, LOC106343613, LOC106343616, LOC106343618, LOC106343622, LOC106343627, LOC106343630, LOC106343637, LOC106343639, LOC106343647, LOC106343656, LOC106343657, LOC106343660, LOC106343663,
LOC106343665, LOC106343673, LOC106343681, LOC106343682, LOC106343685, LOC106343687, LOC106343689, LOC106343692, LOC106343703, LOC106343705, LOC106343707, LOC106343722, LOC106343727, LOC106343733, LOC106343735, LOC106343737, LOC106343740, LOC106343741, LOC106343744, LOC106343746, LOC106343750, LOC106343752, LOC106343755, LOC106343764, LOC106343774,
LOC106343783, LOC106343786, LOC106343788, LOC106343791, LOC106343794, LOC106343795, LOC106343798, LOC106343801, LOC106343803, LOC106343806, LOC106343814, LOC106343819, LOC106343820, LOC106343821, LOC106343824, LOC106343826, LOC106343834, LOC106343836, LOC106343845, LOC106343847, LOC106343850, LOC106343852, LOC106343855, LOC106343857, LOC106343860,
LOC106343870, LOC106343872, LOC106343879, LOC106343882, LOC106343887, LOC106343900, LOC106343905, LOC106343908, LOC106343911, LOC106343912, LOC106343914, LOC106343928, LOC106343930, LOC106343933, LOC106343948, LOC106343951, LOC106343952, LOC106343953, LOC106343954, LOC106343957, LOC106343961, LOC106343964, LOC106343967, LOC106343971, LOC106343972,
LOC106343978, LOC106343987, LOC106343992, LOC106343997, LOC106343999, LOC106344001, LOC106344007, LOC106344016, LOC106344018, LOC106344019, LOC106344037, LOC106344038, LOC106344042, LOC106344043, LOC106344048, LOC106344057, LOC106344064, LOC106344068, LOC106344073, LOC106344076, LOC106344078, LOC106344084, LOC106344091, LOC106344096, LOC106344098,
LOC106344101, LOC106344104, LOC106344105, LOC106344108, LOC106344113, LOC106344116, LOC106344117, LOC106344118, LOC106344120, LOC106344128, LOC106344134, LOC106344137, LOC106344139, LOC106344140, LOC106344142, LOC106344145, LOC106344148, LOC106344153, LOC106344156, LOC106344158, LOC106344164, LOC106344173, LOC106344174, LOC106344175, LOC106344177,
LOC106344182, LOC106344185, LOC106344193, LOC106344198, LOC106344199, LOC106344206, LOC106344219, LOC106344237, LOC106344240, LOC106344263, LOC106344267, LOC106344274, LOC106344277, LOC106344293, LOC106344299, LOC106344301, LOC106344304, LOC106344305, LOC106344307, LOC106344309, LOC106344310, LOC106344312, LOC106344313, LOC106344316, LOC106344318,
LOC106344323, LOC106344343, LOC106344354, LOC106344363, LOC106344366, LOC106344368, LOC106344371, LOC106344374, LOC106344377, LOC106344389, LOC106344393, LOC106344400, LOC106344418, LOC106344428, LOC106344429, LOC106344432, LOC106344437, LOC106344439, LOC106344440, LOC106344446, LOC106344448, LOC106344469, LOC106344473, LOC106344475, LOC106344477,
LOC106344489, LOC106344502, LOC106344513, LOC106344517, LOC106344518, LOC106344527, LOC106344533, LOC106344539, LOC106344556, LOC106344559, LOC106344566, LOC106344575, LOC106344601, LOC106344611, LOC106344612, LOC106344622, LOC106344628, LOC106344632, LOC106344640, LOC106344642, LOC106344644, LOC106344663, LOC106344667, LOC106344670, LOC106344680,
LOC106344698, LOC106344701, LOC106344702, LOC106344709, LOC106344745, LOC106344746, LOC106344753, LOC106344757, LOC106344759, LOC106344763, LOC106344771, LOC106344772, LOC106344781, LOC106344789, LOC106344791, LOC106344795, LOC106344801, LOC106344811, LOC106344830, LOC106344834, LOC106344838, LOC106344839, LOC106344846, LOC106344851, LOC106344857,
LOC106344871, LOC106344874, LOC106344875, LOC106344882, LOC106344895, LOC106344896, LOC106344900, LOC106344910, LOC106344916, LOC106344939, LOC106344979, LOC106344980, LOC106344983, LOC106344985, LOC106344997, LOC106344998, LOC106344999, LOC106345000, LOC106345018, LOC106345029, LOC106345036, LOC106345037, LOC106345043, LOC106345051, LOC106345056,
LOC106345064, LOC106345071, LOC106345085, LOC106345092, LOC106345096, LOC106345105, LOC106345108, LOC106345115, LOC106345135, LOC106345138, LOC106345143, orf105, orf106a, orf115b, orf115c, orf128, orf147, orf257, rpl5, TRNAA-AGC, TRNAA-CGC, TRNAA-UGC, TRNAC-GCA, TRNAD-GUC, TRNAE-CUC,
TRNAE-UUC, TRNAF-GAA, TRNAG-GCC, TRNAG-UCC, TRNAH-GUG, TRNAI-AAU, TRNAI-UAU, TRNAK-CUU, TRNAK-UUU, TRNAL-AAG, TRNAL-CAA, TRNAL-UAA, TRNAL-UAG, TRNAM-CAU, TRNAN-GUU, TRNAP-AGG, TRNAP-CGG, TRNAP-UGG, TRNAQ-CUG, TRNAQ-UUG, TRNAR-ACG, TRNAR-CCG, TRNAR-CCU, TRNAR-UCG, TRNAR-UCU,
TRNAS-AGA, TRNAS-CGA, TRNAS-GCU, TRNAS-UGA, TRNAT-AGU, TRNAT-CGU, TRNAT-UGU, TRNAV-AAC, TRNAV-CAC, TRNAV-UAC, TRNAW-CCA, TRNAY-GUA, trnC, trnE, trnN, trnP, trnW

Regulon: LOC106308132 targets
